A KEGG organism pathway
Organism: Rana temporaria (common frog) (Eukaryotes > Animals > Amphibians > Anura)
Derived from the reference map by orthology, which does not show that the pathway is active here.

Reaction sequence 1 (genes listed for only part of it)
1. L-Aspartate => Iminoaspartate. L-Aspartate + NAD+ <=> Iminoaspartate + NADH + H+ (R07410, EC 1.4.1.21). Catalysed by aspartate dehydrogenase: 120920150, 120921221. Alternatively: L-Aspartate + NADP+ <=> Iminoaspartate + NADPH + H+ (R07407, EC 1.4.1.21). Catalysed by aspartate dehydrogenase: 120920150, 120921221.
2. Iminoaspartate => Quinolinate. Reaction R04292. No gene is listed for this step.
3. Quinolinate => Nicotinate D-ribonucleotide. Nicotinate D-ribonucleotide + Diphosphate + CO2 <=> Quinolinate + 5-Phospho-alpha-D-ribose 1-diphosphate (R03348, EC 2.4.2.19). Catalysed by nicotinate-nucleotide pyrophosphorylase (carboxylating): QPRT (120923267).
4. Nicotinate D-ribonucleotide <=> Deamino-NAD+. ATP + Nicotinate D-ribonucleotide <=> Diphosphate + Deamino-NAD+ (R03005, EC 2.7.7.1, 2.7.7.18). Catalysed by nicotinamide mononucleotide adenylyltransferase: NMNAT1 (120915692), NMNAT2 (120945829).
5. Deamino-NAD+ => NAD+. ATP + Deamino-NAD+ + L-Glutamine + H2O <=> AMP + Diphosphate + NAD+ + L-Glutamate (R00257, EC 6.3.5.1). Catalysed by NAD+ synthase (glutamine-hydrolysing): NADSYN1 (120936868).

Further reactions
  Nicotinate D-ribonucleotide <=> Nicotinate. Nicotinate D-ribonucleotide + Diphosphate + ADP + Orthophosphate <=> Nicotinate + 5-Phospho-alpha-D-ribose 1-diphosphate + ATP + H2O + H+ (R01724, EC 6.3.4.21). Catalysed by nicotinate phosphoribosyltransferase: NAPRT (120939797).
  Nicotinate D-ribonucleotide => Nicotinate D-ribonucleoside. Nicotinate D-ribonucleotide + H2O <=> Nicotinate D-ribonucleoside + Orthophosphate (R03346, EC 3.1.3.5). Catalysed by 5'-nucleotidase: NT5C1A (120926773), 120933045, 120936309, NT5M (120943191), NT5C2 (120946986); 5'-nucleotidase: NT5E (120937088).
  Nicotinate D-ribonucleoside <=> Nicotinate. Nicotinate D-ribonucleoside + Orthophosphate <=> Nicotinate + alpha-D-Ribose 1-phosphate + H+ (R02295, EC 2.4.2.1). Catalysed by purine-nucleoside phosphorylase: 120917772, 120918681, 120940516.
  Nicotinate D-ribonucleoside => Nicotinate D-ribonucleotide. Nicotinate D-ribonucleotide + ADP <=> Nicotinate D-ribonucleoside + ATP (R03347, EC 2.7.1.173). Catalysed by nicotinamide/nicotinate riboside kinase: NMRK2 (120910449), 120931314, NMRK1 (120943043).
  Deamino-NAD+ => Nicotinate D-ribonucleotide. Deamino-NAD+ + H2O <=> AMP + Nicotinate D-ribonucleotide (R03004, EC 3.6.1.22, 3.6.1.9). Catalysed by ectonucleotide pyrophosphatase/phosphodiesterase family member 1/3: ENPP3 (120937319), ENPP1 (120937321); NAD+ diphosphatase: NUDT12 (120931514), NUDT13 (120947186).
  NAD+ => Nicotinamide. NAD+ + H2O <=> Nicotinamide + ADP-ribose (R00102, EC 3.2.2.6). Catalysed by ADP-ribosyl cyclase 1: CD38 (120924334); ADP-ribosyl cyclase 2: 120924335; NAD(+) hydrolase SARM1: SARM1 (120927577).
  Nicotinamide => 1-Methylnicotinamide. S-Adenosyl-L-methionine + Nicotinamide + H+ <=> S-Adenosyl-L-homocysteine + 1-Methylnicotinamide (R01269, EC 2.1.1.1). Catalysed by nicotinamide N-methyltransferase: 120910259, 120915492, 120915493, 120915494, 120915495, 120915497, 120915498, 120915499, 120915506, 120915523, 120915525, 120915527, 120915528, 120915529, 120915530, 120915531, 120915532, 120915533, 120915534, 120915535, 120915536, 120915537, 120915538, 120915539, 120915540, 120915627, 120915628, 120915629, 120915630, 120915631, 120915632, 120915633, 120915634, 120915635, 120915636, 120915637, 120915638, 120915639, 120915640, 120915642, 120915643, 120915644, 120915855, 120915856, 120915860, 120915861, 120916098, 120916099, 120916100, 120916116, 120924518, 120928521.
  1-Methylnicotinamide => N1-Methyl-4-pyridone-5-carboxamide. 1-Methylnicotinamide + Oxygen + H2O <=> N1-Methyl-4-pyridone-5-carboxamide + Hydrogen peroxide + H+ (R04085, EC 1.2.3.1). Catalysed by aldehyde oxidase: 120943718, 120943719, 120943720, 120943721.
  1-Methylnicotinamide => N1-Methyl-2-pyridone-5-carboxamide. 1-Methylnicotinamide + Oxygen + H2O <=> N1-Methyl-2-pyridone-5-carboxamide + Hydrogen peroxide + H+ (R08408, EC 1.2.3.1). Catalysed by aldehyde oxidase: 120943718, 120943719, 120943720, 120943721.
  NAD+ => Nicotinamide D-ribonucleotide. NAD+ + H2O <=> AMP + Nicotinamide D-ribonucleotide (R00103, EC 3.6.1.22, 3.6.1.9). Catalysed by ectonucleotide pyrophosphatase/phosphodiesterase family member 1/3: ENPP3, ENPP1; NAD+ diphosphatase: NUDT12, NUDT13.
  Nicotinamide D-ribonucleotide <=> NAD+. ATP + Nicotinamide D-ribonucleotide <=> Diphosphate + NAD+ (R00137, EC 2.7.7.1, 2.7.7.18). Catalysed by nicotinamide mononucleotide adenylyltransferase: NMNAT1, NMNAT2.
  NAD+ => NADP+. ATP + NAD+ <=> ADP + NADP+ (R00104, EC 2.7.1.23). Catalysed by NAD+ kinase: NADK (120915407), NADK2 (120927599).
  NADP+ => Nicotinamide. NADP+ + Nicotinate <=> Nicotinamide + Nicotinic acid adenine dinucleotide phosphate (R00119, EC 2.4.99.20). Catalysed by ADP-ribosyl cyclase 1: CD38; ADP-ribosyl cyclase 2: 120924335.
  NAD+ => Nicotinamide. NAD+ + Histone N6-acetyl-L-lysine + H2O <=> Nicotinamide + Histone-L-lysine + O-Acetyl-ADP-ribose + H+ (R10633, EC 2.3.1.286). Catalysed by NAD-dependent protein deacetylase sirtuin 1: SIRT1 (120947134); NAD-dependent protein deacetylase sirtuin 2: SIRT2 (120926995); NAD-dependent protein deacetylase sirtuin 3: SIRT3 (120917267), 120932667; NAD-dependent protein deacetylase/lipoamidase sirtuin 4: SIRT4 (120937290); NAD-dependent protein deacetylase sirtuin 5: SIRT5 (120940728); NAD-dependent protein deacetylase sirtuin 6: SIRT6 (120910998); NAD-dependent protein deacetylase sirtuin 7: SIRT7 (120918918).
  NAD+ => Nicotinamide. NAD+ + Protein N6-acetyl-L-lysine + H2O <=> Nicotinamide + Protein lysine + O-Acetyl-ADP-ribose + H+ (R10634, EC 2.3.1.286). Catalysed by NAD-dependent protein deacetylase sirtuin 1: SIRT1; NAD-dependent protein deacetylase sirtuin 2: SIRT2; NAD-dependent protein deacetylase sirtuin 3: SIRT3, 120932667; NAD-dependent protein deacetylase/lipoamidase sirtuin 4: SIRT4; NAD-dependent protein deacetylase sirtuin 5: SIRT5; NAD-dependent protein deacetylase sirtuin 6: SIRT6; NAD-dependent protein deacetylase sirtuin 7: SIRT7.
  NAD+ <=> NADP+. NADPH + NAD+ + H+ <=> NADP+ + NADH + H+ (R13176, EC 7.1.1.1). Catalysed by proton-translocating NAD(P)+ transhydrogenase: NNT (120928043).
  Nicotinamide D-ribonucleotide <=> Nicotinamide. Nicotinamide D-ribonucleotide + Diphosphate <=> Nicotinamide + 5-Phospho-alpha-D-ribose 1-diphosphate (R01271, EC 2.4.2.12). Catalysed by nicotinamide phosphoribosyltransferase: NAMPT (120931770).
  Nicotinamide D-ribonucleotide => Nicotinamide-beta-riboside. Nicotinamide D-ribonucleotide + H2O <=> Nicotinamide-beta-riboside + Orthophosphate (R02323, EC 3.1.3.5). Catalysed by 5'-nucleotidase: NT5C1A, 120933045, 120936309, NT5M, NT5C2; 5'-nucleotidase: NT5E.
  Nicotinamide-beta-riboside <=> Nicotinamide. Nicotinamide-beta-riboside + Orthophosphate <=> Nicotinamide + alpha-D-Ribose 1-phosphate (R02294, EC 2.4.2.1). Catalysed by purine-nucleoside phosphorylase: 120917772, 120918681, 120940516.
  Nicotinamide-beta-riboside => Nicotinamide D-ribonucleotide. ATP + Nicotinamide-beta-riboside <=> ADP + Nicotinamide D-ribonucleotide (R02324, EC 2.7.1.22). Catalysed by nicotinamide/nicotinate riboside kinase: NMRK2, 120931314, NMRK1.

The pathway described above: Nicotinate and nicotinamide metabolism - Rana temporaria (common frog)
KEGG pathway rtem00760
Class: Metabolism > Metabolism of cofactors and vitamins

Modules complete in this genome
  NAD biosynthesis, tryptophan => quinolinate => NAD (M00912)
